# O-Antigen repeat unit biosynthesis - Sphaerobacter thermophilus
KEGG pathway sti00542
Organism: Sphaerobacter thermophilus (Prokaryotes > Bacteria > Thermomicrobiota > Sphaerobacter)
Projected from a reference pathway through KEGG orthologs, so not all of it need apply to this organism.
Class: Metabolism > Glycan biosynthesis and metabolism

## Genes
Sthe_1282: glycosyl transferase family 4 [K02851; EC 2.7.8.33, 2.7.8.35]
